A KEGG organism pathway
Organism: Leptospirillum ferriphilum ML-04 (Prokaryotes > Bacteria > Nitrospirota > Leptospirillum)
Genes are placed on KEGG's reference pathway by orthology. The organism may not use every step.

Reactions:
* 3-Chloro-2-methyldienelactone => 3-Chloro-2-methylmaleylacetate. 3-Chloro-2-methyldienelactone + H2O <=> 3-Chloro-2-methylmaleylacetate (R09220, EC 3.1.1.45). Catalysed by carboxymethylenebutenolidase: LFML04_0096.
* 2-Chloro-5-methyl-cis-dienelactone => 2-Chloro-5-methylmaleylacetate. 2-Chloro-5-methyl-cis-dienelactone + H2O <=> 2-Chloro-5-methylmaleylacetate (R09222, EC 3.1.1.45). Catalysed by carboxymethylenebutenolidase: LFML04_0096.

Name of this pathway: Toluene degradation - Leptospirillum ferriphilum ML-04
KEGG pathway lfi00623
Class: Metabolism > Xenobiotics biodegradation and metabolism
